MapMan bin: Protein modification > glycosylation > N-linked glycosylation > dolichol-phosphate biosynthesis > dehydro-dolichyl diphosphate synthase (DPS)
Species: Helianthus annuus
Database: MapMan bin assignment (PLAZA 5.0)
Identifier: 18.1.1.1.2
Parent bin: Protein modification > glycosylation > N-linked glycosylation > dolichol-phosphate biosynthesis

Genes assigned to this bin (3):
- HanXRQChr01g0005191
- HanXRQChr08g0229451
- HanXRQChr08g0229461
